Lipoate biosynthesis in Plautia stali symbiont

Genome GCA_000180175.2 (Gammaproteobacteria); 2 of 3 orthologous groups present.

- LipA, Lipoate synthase (COG0320; EC 2.8.1.8): E05_07520 (BAN95518.1, 321 aa)
  [[Fe-S] cluster scaffold protein carrying a second [4Fe-4S](2+) cluster] + N(6)-octanoyl-L-lysyl-[protein] + 2 oxidized [2Fe-2S]-[ferredoxin] + 2 S-adenosyl-L-methionine + 4 H(+) = [[Fe-S] cluster scaffold protein] + N(6)-[(R)-dihydrolipoyl]-L-lysyl-[protein] + 4 Fe(3+) + 2 hydrogen sulfide + 2 5'-deoxyadenosine + 2 L-methionine + 2 reduced [2Fe-2S]-[ferredoxin]
- LipB, Lipoate-protein ligase B (COG0321; EC 2.3.1.181): E05_07530 (BAN95519.1, 216 aa)
  octanoyl-[ACP] + L-lysyl-[protein] = N(6)-octanoyl-L-lysyl-[protein] + holo-[ACP] + H(+)
Not found in this genome: LplA (COG0095)
